Pathway: Lipoic acid metabolism - Paeniglutamicibacter sp. Y32M11
KEGG pathway paey00785
Organism: Paeniglutamicibacter sp. Y32M11 (Prokaryotes > Bacteria > Actinomycetota > Paeniglutamicibacter)
The steps and any description are KEGG's general ones. This genome's genes are matched to them by orthology.
Class: Metabolism > Metabolism of cofactors and vitamins

[Pyruvate oxidation, pyruvate => acetyl-CoA (module M00307, complete in this genome)]
1. Pyruvate + Thiamin diphosphate => 2-(alpha-Hydroxyethyl)thiamine diphosphate. Pyruvate + Thiamin diphosphate <=> 2-(alpha-Hydroxyethyl)thiamine diphosphate + CO2 (R00014, EC 1.2.4.1). Catalysed by pyruvate dehydrogenase E1 component: aceE (KUF55_09960).
2. 2-(alpha-Hydroxyethyl)thiamine diphosphate + Enzyme N6-(lipoyl)lysine <=> [Dihydrolipoyllysine-residue acetyltransferase] S-acetyldihydrolipoyllysine + Thiamin diphosphate (R03270, EC 1.2.4.1). Catalysed by pyruvate dehydrogenase E1 component: aceE.
3. [Dihydrolipoyllysine-residue acetyltransferase] S-acetyldihydrolipoyllysine => Acetyl-CoA + Enzyme N6-(dihydrolipoyl)lysine. Acetyl-CoA + Enzyme N6-(dihydrolipoyl)lysine <=> CoA + [Dihydrolipoyllysine-residue acetyltransferase] S-acetyldihydrolipoyllysine (R02569, EC 2.3.1.12). Catalysed by pyruvate dehydrogenase E2 component (dihydrolipoyllysine-residue acetyltransferase): sucB (KUF55_06745).
Alternative to steps 1-3: Pyruvate => Acetyl-CoA. Pyruvate + CoA + NAD+ <=> Acetyl-CoA + CO2 + NADH + H+ (R00209, EC 1.2.1.104). Catalysed by pyruvate dehydrogenase E1 component: aceE; dihydrolipoyl dehydrogenase: lpdA (KUF55_06750); pyruvate dehydrogenase E2 component (dihydrolipoyllysine-residue acetyltransferase): sucB.
4. Enzyme N6-(dihydrolipoyl)lysine <=> Enzyme N6-(lipoyl)lysine. Enzyme N6-(dihydrolipoyl)lysine + NAD+ <=> Enzyme N6-(lipoyl)lysine + NADH + H+ (R07618, EC 1.8.1.4). Catalysed by dihydrolipoyl dehydrogenase: lpdA.

[Lipoic acid biosynthesis, plants and bacteria, octanoyl-ACP => dihydrolipoyl-E2/H (module M00881, complete in this genome)]
1. Octanoyl-[acp] => [Lipoyl-carrier protein E2]-N6-octanoyl-L-lysine. Octanoyl-[acp] + Lipoyl-carrier protein E2 <=> [Lipoyl-carrier protein E2]-N6-octanoyl-L-lysine + Acyl-carrier protein (R12427, EC 2.3.1.181). Catalysed by lipoyl(octanoyl) transferase: lipB (KUF55_06725).
2. [Lipoyl-carrier protein E2]-N6-octanoyl-L-lysine => Enzyme N6-(dihydrolipoyl)lysine. [Lipoyl-carrier protein E2]-N6-octanoyl-L-lysine + [Fe-S] cluster scaffold protein carrying a [4Fe-4S]2+ cluster + 2 S-Adenosyl-L-methionine + 2 Reduced [2Fe-2S] ferredoxin + 8 H+ <=> Enzyme N6-(dihydrolipoyl)lysine + [Fe-S] cluster scaffold protein + 2 Hydrogen sulfide + 4 Fe2+ + 2 L-Methionine + 2 5'-Deoxyadenosine + 2 Oxidized [2Fe-2S] ferredoxin (R12423, EC 2.8.1.8). Catalysed by lipoyl synthase: lipA (KUF55_06720).
3. From the substrate of step 1: Octanoyl-[acp] => [Glycine cleavage system H]-N6-octanoyl-L-lysine. Octanoyl-[acp] + Glycine cleavage system H <=> [Glycine cleavage system H]-N6-octanoyl-L-lysine + Acyl-carrier protein (R12428, EC 2.3.1.181). Catalysed by lipoyl(octanoyl) transferase: lipB.
4. [Glycine cleavage system H]-N6-octanoyl-L-lysine => Dihydrolipoylprotein. [Glycine cleavage system H]-N6-octanoyl-L-lysine + [Fe-S] cluster scaffold protein carrying a [4Fe-4S]2+ cluster + 2 S-Adenosyl-L-methionine + 2 Reduced [2Fe-2S] ferredoxin + 8 H+ <=> Dihydrolipoylprotein + [Fe-S] cluster scaffold protein + 2 Hydrogen sulfide + 4 Fe2+ + 2 L-Methionine + 2 5'-Deoxyadenosine + 2 Oxidized [2Fe-2S] ferredoxin (R12424, EC 2.8.1.8). Catalysed by lipoyl synthase: lipA.

[Glycine cleavage system (module M00621, complete in this genome)]
1. Glycine + Lipoylprotein <=> [Protein]-S8-aminomethyldihydrolipoyllysine + CO2 (R03425, EC 1.4.4.2). Catalysed by glycine cleavage system P protein (glycine dehydrogenase): gcvP (KUF55_14020).
2. [Protein]-S8-aminomethyldihydrolipoyllysine + Tetrahydrofolate <=> Dihydrolipoylprotein + 5,10-Methylenetetrahydrofolate + Ammonia (R04125, EC 2.1.2.10). Catalysed by glycine cleavage system T protein (aminomethyltransferase): gcvT (KUF55_14015).
3. Dihydrolipoylprotein <=> Lipoylprotein. Dihydrolipoylprotein + NAD+ <=> Lipoylprotein + NADH + H+ (R03815, EC 1.8.1.4). Catalysed by dihydrolipoyl dehydrogenase: lpdA.
4. From the substrate of step 2: Glycine + Tetrahydrofolate => Ammonia + 5,10-Methylenetetrahydrofolate. Glycine + Tetrahydrofolate + NAD+ <=> 5,10-Methylenetetrahydrofolate + Ammonia + CO2 + NADH + H+ (R01221, EC 1.4.1.27). Catalysed by glycine cleavage system P protein (glycine dehydrogenase): gcvP; dihydrolipoyl dehydrogenase: lpdA; glycine cleavage system T protein (aminomethyltransferase): gcvT; glycine cleavage system H protein: gcvH (KUF55_14010).

[Further reactions]
Links Enzyme N6-(dihydrolipoyl)lysine + 2-Methylpropanoyl-CoA and [Dihydrolipoyllysine-residue (2-methylpropanoyl)transferase] S-(2-methylpropanoyl)dihydrolipoyllysine. 2-Methylpropanoyl-CoA + Enzyme N6-(dihydrolipoyl)lysine <=> CoA + [Dihydrolipoyllysine-residue (2-methylpropanoyl)transferase] S-(2-methylpropanoyl)dihydrolipoyllysine (R02662, EC 2.3.1.168). Catalysed by 2-oxoisovalerate dehydrogenase E2 component (dihydrolipoyl transacylase): KUF55_04775, KUF55_12870, KUF55_15690.
Links Enzyme N6-(dihydrolipoyl)lysine + (S)-2-Methylbutanoyl-CoA and [Dihydrolipoyllysine-residue (2-methylpropanoyl)transferase] S-(2-methylbutanoyl)dihydrolipoyllysine. (S)-2-Methylbutanoyl-CoA + Enzyme N6-(dihydrolipoyl)lysine <=> CoA + [Dihydrolipoyllysine-residue (2-methylpropanoyl)transferase] S-(2-methylbutanoyl)dihydrolipoyllysine (R03174, EC 2.3.1.168). Catalysed by 2-oxoisovalerate dehydrogenase E2 component (dihydrolipoyl transacylase): KUF55_04775, KUF55_12870, KUF55_15690.
Links Enzyme N6-(dihydrolipoyl)lysine + 3-Methylbutanoyl-CoA and [Dihydrolipoyllysine-residue (2-methylpropanoyl)transferase] S-(3-methylbutanoyl)dihydrolipoyllysine. 3-Methylbutanoyl-CoA + Enzyme N6-(dihydrolipoyl)lysine <=> CoA + [Dihydrolipoyllysine-residue (2-methylpropanoyl)transferase] S-(3-methylbutanoyl)dihydrolipoyllysine (R04097, EC 2.3.1.168). Catalysed by 2-oxoisovalerate dehydrogenase E2 component (dihydrolipoyl transacylase): KUF55_04775, KUF55_12870, KUF55_15690.
2-Oxoglutarate + Thiamin diphosphate => 3-Carboxy-1-hydroxypropyl-ThPP. 2-Oxoglutarate + Thiamin diphosphate <=> 3-Carboxy-1-hydroxypropyl-ThPP + CO2 (R00621, EC 1.2.4.2). Catalysed by multifunctional 2-oxoglutarate metabolism enzyme: KUF55_11465.
3-Carboxy-1-hydroxypropyl-ThPP + Enzyme N6-(lipoyl)lysine <=> [Dihydrolipoyllysine-residue succinyltransferase] S-succinyldihydrolipoyllysine + Thiamin diphosphate (R03316, EC 1.2.4.2). Catalysed by multifunctional 2-oxoglutarate metabolism enzyme: KUF55_11465.
Links Thiamin diphosphate + 3-Methyl-2-oxobutanoic acid and 2-Methyl-1-hydroxypropyl-ThPP. 3-Methyl-2-oxobutanoic acid + Thiamin diphosphate <=> 2-Methyl-1-hydroxypropyl-ThPP + CO2 (R07599, EC 1.2.4.4). Catalysed by 2-oxoisovalerate dehydrogenase E1 component subunit alpha: KUF55_04765, KUF55_12880; 2-oxoisovalerate dehydrogenase E1 component subunit beta: KUF55_04770, KUF55_12875, KUF55_15695.
Links 2-Methyl-1-hydroxypropyl-ThPP + Enzyme N6-(lipoyl)lysine and Thiamin diphosphate + [Dihydrolipoyllysine-residue (2-methylpropanoyl)transferase] S-(2-methylpropanoyl)dihydrolipoyllysine. 2-Methyl-1-hydroxypropyl-ThPP + Enzyme N6-(lipoyl)lysine <=> [Dihydrolipoyllysine-residue (2-methylpropanoyl)transferase] S-(2-methylpropanoyl)dihydrolipoyllysine + Thiamin diphosphate (R07600, EC 1.2.4.4). Catalysed by 2-oxoisovalerate dehydrogenase E1 component subunit alpha: KUF55_04765, KUF55_12880; 2-oxoisovalerate dehydrogenase E1 component subunit beta: KUF55_04770, KUF55_12875, KUF55_15695.
Links Thiamin diphosphate + 4-Methyl-2-oxopentanoate and 3-Methyl-1-hydroxybutyl-ThPP. 4-Methyl-2-oxopentanoate + Thiamin diphosphate <=> 3-Methyl-1-hydroxybutyl-ThPP + CO2 (R07601, EC 1.2.4.4). Catalysed by 2-oxoisovalerate dehydrogenase E1 component subunit alpha: KUF55_04765, KUF55_12880; 2-oxoisovalerate dehydrogenase E1 component subunit beta: KUF55_04770, KUF55_12875, KUF55_15695.
Links 3-Methyl-1-hydroxybutyl-ThPP + Enzyme N6-(lipoyl)lysine and Thiamin diphosphate + [Dihydrolipoyllysine-residue (2-methylpropanoyl)transferase] S-(3-methylbutanoyl)dihydrolipoyllysine. 3-Methyl-1-hydroxybutyl-ThPP + Enzyme N6-(lipoyl)lysine <=> [Dihydrolipoyllysine-residue (2-methylpropanoyl)transferase] S-(3-methylbutanoyl)dihydrolipoyllysine + Thiamin diphosphate (R07602, EC 1.2.4.4). Catalysed by 2-oxoisovalerate dehydrogenase E1 component subunit alpha: KUF55_04765, KUF55_12880; 2-oxoisovalerate dehydrogenase E1 component subunit beta: KUF55_04770, KUF55_12875, KUF55_15695.
Links Thiamin diphosphate + (S)-3-Methyl-2-oxopentanoic acid and 2-Methyl-1-hydroxybutyl-ThPP. (S)-3-Methyl-2-oxopentanoic acid + Thiamin diphosphate <=> 2-Methyl-1-hydroxybutyl-ThPP + CO2 (R07603, EC 1.2.4.4). Catalysed by 2-oxoisovalerate dehydrogenase E1 component subunit alpha: KUF55_04765, KUF55_12880; 2-oxoisovalerate dehydrogenase E1 component subunit beta: KUF55_04770, KUF55_12875, KUF55_15695.
Links 2-Methyl-1-hydroxybutyl-ThPP + Enzyme N6-(lipoyl)lysine and Thiamin diphosphate + [Dihydrolipoyllysine-residue (2-methylpropanoyl)transferase] S-(2-methylbutanoyl)dihydrolipoyllysine. 2-Methyl-1-hydroxybutyl-ThPP + Enzyme N6-(lipoyl)lysine <=> [Dihydrolipoyllysine-residue (2-methylpropanoyl)transferase] S-(2-methylbutanoyl)dihydrolipoyllysine + Thiamin diphosphate (R07604, EC 1.2.4.4). Catalysed by 2-oxoisovalerate dehydrogenase E1 component subunit alpha: KUF55_04765, KUF55_12880; 2-oxoisovalerate dehydrogenase E1 component subunit beta: KUF55_04770, KUF55_12875, KUF55_15695.
[Dihydrolipoyllysine-residue succinyltransferase] S-succinyldihydrolipoyllysine => Succinyl-CoA + Enzyme N6-(dihydrolipoyl)lysine. Succinyl-CoA + Enzyme N6-(dihydrolipoyl)lysine <=> CoA + [Dihydrolipoyllysine-residue succinyltransferase] S-succinyldihydrolipoyllysine (R02570, EC 2.3.1.61). Catalysed by multifunctional 2-oxoglutarate metabolism enzyme: KUF55_11465.
(R)-Lipoate => Lipoyl-AMP. ATP + (R)-Lipoate <=> Diphosphate + Lipoyl-AMP (R07770, EC 6.3.1.20). Catalysed by lipoate---protein ligase: KUF55_09690.
Octanoic acid => [Lipoyl-carrier protein E2]-N6-octanoyl-L-lysine. ATP + Octanoic acid + Lipoyl-carrier protein E2 <=> [Lipoyl-carrier protein E2]-N6-octanoyl-L-lysine + AMP + Diphosphate (R12429, EC 6.3.1.20). Catalysed by lipoate---protein ligase: KUF55_09690.
(R)-Lipoate => Lipoylprotein. ATP + (R)-Lipoate + Glycine cleavage system H <=> Lipoylprotein + AMP + Diphosphate (R12433, EC 6.3.1.20). Catalysed by lipoate---protein ligase: KUF55_09690.
Dihydrolipoate => Dihydrolipoyl-AMP. ATP + Dihydrolipoate <=> Dihydrolipoyl-AMP + Diphosphate (R12434). Catalysed by lipoate---protein ligase: KUF55_09690.
(R)-Lipoate => Enzyme N6-(lipoyl)lysine. ATP + (R)-Lipoate + Lipoyl-carrier protein E2 <=> Enzyme N6-(lipoyl)lysine + AMP + Diphosphate (R12449, EC 6.3.1.20). Catalysed by lipoate---protein ligase: KUF55_09690.

[Modules complete in this genome]
Glycine cleavage system (M00621)
Pyruvate oxidation, pyruvate => acetyl-CoA (M00307)
Lipoic acid biosynthesis, plants and bacteria, octanoyl-ACP => dihydrolipoyl-E2/H (M00881)
